Organism: Mus musculus (translated from human by orthology)
Modification: phosphorylation

Substrates and sites (the sources may list a subunit or partner of the modifying enzyme):
Akt1: Ser473 [KEA, Reactome, SIGNOR; PMID 15899889, 15808505, 19261608]
Akt2: Ser474 [Reactome, SIGNOR; PMID 19261608]
Akt3: Ser472 [KEA, Reactome, SIGNOR; PMID 9512493, 17386267, 19261608]
Prkca: Ser657 [SIGNOR; PMID 18162466]
Prkcb: Ser661 [SIGNOR; PMID 18162466]
Rps6kb1: Thr390 [SIGNOR; PMID 21986499]
Stk4: Thr387 [SIGNOR; PMID 20513427]

Enzyme: Phlpp2
Protein name: PH domain leucine-rich repeat-containing protein phosphatase 2